Gut microbiome atlas model msp_1908: Aminoacyl-tRNA biosynthesis
Organism: unclassified Clostridioides (metagenomic species pangenome msp_1908)
15 reactions.
The model file names no subsystems; reactions are grouped by the subsystem or pathway that their identifiers have in BiGG, VMH, KEGG or MetaCyc, so a group may be only a fragment of its pathway.

reaction | equation | compartment | EC | gene rule | PMID
L-Tyrosine:tRNA(Tyr) ligase (AMP-forming) | ATP + H+ + L-Tyrosine + tRNA(Tyr) -> PPi + AMP + L-Tyrosyl-tRNA(Tyr) | cytosol | 6.1.1.1 | - | -
L-Alanine:tRNA(Ala) ligase (AMP-forming) | ATP + L-Alanine + H+ + tRNA(Ala) -> PPi + AMP + L-Alanyl-tRNA | cytosol | 6.1.1.7 | - | -
L-Arginine:tRNA(Arg) ligase (AMP-forming) | ATP + L-Arginine + H+ + tRNA(Arg) -> PPi + AMP + L-Arginyl-tRNA | cytosol | 6.1.1.19 | - | -
L-Cysteine:tRNA(Cys) ligase (AMP-forming) | ATP + H+ + L-Cysteine + tRNA(Cys) -> PPi + AMP + L-Cysteinyl-tRNA(Cys) | cytosol | 6.1.1.16 | - | -
L-Glutamine:tRNA(Gln) ligase (AMP-forming) | ATP + L-Glutamine + H+ + tRNA(Gln) -> PPi + AMP + Gln-tRNA(Gln) | cytosol | 6.1.1.18 | - | -
Glycine:tRNA(Gly) ligase (AMP-forming) | ATP + Glycine + H+ + tRNA(Gly) -> PPi + AMP + Glycyl-tRNA(Gly) | cytosol | 6.1.1.14 | - | -
L-Histidine:tRNA(His) ligase (AMP-forming) | ATP + H+ + L-Histidine + tRNA(His) -> PPi + AMP + L-Histidyl-tRNA(His) | cytosol | 6.1.1.21 | - | -
L-Isoleucine:tRNA(Ile) ligase (AMP-forming) | ATP + H+ + L-Isoleucine + tRNA(Ile) -> PPi + AMP + L-Isoleucyl-tRNA(Ile) | cytosol | 6.1.1.5 | - | -
L-Leucine:tRNA(Leu) ligase (AMP-forming) | ATP + H+ + L-Leucine + tRNA(Leu) -> PPi + AMP + L-Leucyl-tRNA | cytosol | 6.1.1.4 | - | -
L-Phenylalanine:tRNA(Ala) ligase (AMP-forming) | ATP + L-Phenylalanine + H+ + tRNA(Phe) -> PPi + AMP + L-Phenylalanyl-tRNA(Phe) | cytosol | 6.1.1.20 | - | -
L-Proline:tRNA(Pro) ligase (AMP-forming) | ATP + H+ + L-Proline + tRNA(Pro) -> PPi + AMP + L-Prolyl-tRNA(Pro) | cytosol | 6.1.1.15 | - | -
L-Threonine:tRNA(Thr) ligase (AMP-forming) | ATP + L-Threonine + tRNA(Thr) -> PPi + AMP + L-Threonyl-tRNA(Thr) | cytosol | 6.1.1.3 | - | -
L-Tryptophan -tRNA(Trp) ligase (AMP-forming) | ATP + L-Tryptophan + H+ + tRNA(Trp) -> PPi + AMP + L-Tryptophanyl-tRNA(Trp) | cytosol | 6.1.1.2 | - | -
L-Valine:tRNAVal ligase (AMP-forming) | ATP + H+ + L-Valine + tRNA(Val) -> PPi + AMP + L-Valyl-tRNA(Val) | cytosol | 6.1.1.9 | - | -
L-Aspartate:tRNA(Asp) ligase (AMP-forming) | ATP + L-Aspartate + H+ + tRNA(Asp) -> PPi + AMP + L-Aspartyl-tRNA(Asp) | cytosol | 6.1.1.12, 6.1.1.23 | - | -